Siroheme biosynthesis in Lachnoanaerobaculum orale

Class: Porphyrin-containing compound metabolism. Proteins placed by automatic annotation (unreviewed entries).

Sub-pathway: sirohydrochlorin from precorrin-2
Step 1 of 1: precorrin-2 dehydrogenase (EC 1.3.1.76). Genes: EHW90_10735 (A0A3P3PZH9)
  precorrin-2 + NAD(+) = sirohydrochlorin + NADH + 2 H(+) [RHEA:15613]
